Organism: Sterolibacterium denitrificans. Proteins placed by automatic annotation (unreviewed entries).

Member: ribonucleoside-diphosphate reductase (EC 1.17.4.1). Genes: ACY05_02760 (A0A656Z965)
  a 2'-deoxyribonucleoside 5'-diphosphate + [thioredoxin]-disulfide + H2O = a ribonucleoside 5'-diphosphate + [thioredoxin]-dithiol [RHEA:23252]
Other members. Genes: ACY05_02755 (A0A656Z9L7), SDENCHOL_21192 (A0A7Z7HT08), nrdB (SDENCHOL_21191, A0A7Z7HV13)

Pathway: DNA replication (genetic information processing) in Sterolibacterium denitrificans.
